A KEGG organism pathway
Organism: Thauera aminoaromatica (Prokaryotes > Bacteria > Betaproteobacteria > Thauera)
Derived from the reference map by orthology, which does not show that the pathway is active here.

Reaction sequence 1 (genes listed for only part of it):
Step 1: L-Tyrosine <=> 3-(4-Hydroxyphenyl)pyruvate. L-Tyrosine + 2-Oxoglutarate <=> 3-(4-Hydroxyphenyl)pyruvate + L-Glutamate (R00734, EC 2.6.1.57, 2.6.1.9). Catalysed by histidinol-phosphate aminotransferase: Tmz1t_0905, Tmz1t_3038; aromatic-amino-acid transaminase: Tmz1t_2439.
Step 2: 3-(4-Hydroxyphenyl)pyruvate => Homogentisate. Reaction R02521. No gene is listed for this step.
Step 3: Homogentisate => 4-Maleylacetoacetate. Reaction R02519. No gene is listed for this step.
Step 4: 4-Maleylacetoacetate <=> 4-Fumarylacetoacetate (R03181, EC 5.2.1.2). Catalysed by maleylacetoacetate isomerase: Tmz1t_0854.
Step 5: 4-Fumarylacetoacetate => Acetoacetate + Fumarate. Acetoacetate + Fumarate <=> 4-Fumarylacetoacetate + H2O (R01364, EC 3.7.1.2). Catalysed by fumarylacetoacetate (FAA) hydrolase: Tmz1t_0853.

Further reactions:
- 3,4-Dihydroxyphenylacetaldehyde => 3,4-Dihydroxyphenylacetate. 3,4-Dihydroxyphenylacetaldehyde + NAD+ + H2O <=> 3,4-Dihydroxyphenylacetate + NADH + H+ (R03300, EC 1.2.1.39). Catalysed by phenylacetaldehyde dehydrogenase: Tmz1t_0766.
- L-Tyrosine <=> Phenol. L-Tyrosine + H2O <=> Phenol + Pyruvate + Ammonia (R00728, EC 4.1.99.2). Catalysed by tyrosine phenol-lyase: Tmz1t_1789.
- 4-Hydroxyphenylacetaldehyde <=> 4-Hydroxyphenylacetate. 4-Hydroxyphenylacetaldehyde + NAD+ + H2O <=> 4-Hydroxyphenylacetate + NADH + H+ (R02695, EC 1.2.1.39). Catalysed by phenylacetaldehyde dehydrogenase: Tmz1t_0766.
- 3-Fumarylpyruvate => Pyruvate + Fumarate. 3-Fumarylpyruvate + H2O <=> Fumarate + Pyruvate (R01085, EC 3.7.1.20). Catalysed by fumarylpyruvate hydrolase: Tmz1t_3204.
- Succinate semialdehyde => Succinate. Succinate semialdehyde + NAD+ + H2O <=> Succinate + NADH + H+ (R00713, EC 1.2.1.16). Catalysed by succinate-semialdehyde dehydrogenase / glutarate-semialdehyde dehydrogenase: Tmz1t_0428, Tmz1t_0641.
- Succinate semialdehyde => Succinate. Succinate semialdehyde + NADP+ + H2O <=> Succinate + NADPH + H+ (R00714, EC 1.2.1.16, 1.2.1.79). Catalysed by succinate-semialdehyde dehydrogenase / glutarate-semialdehyde dehydrogenase: Tmz1t_0428, Tmz1t_0641.
- 3,4-Dihydroxyphenylethyleneglycol <=> 3,4-Dihydroxymandelaldehyde. 3,4-Dihydroxyphenylethyleneglycol + NAD+ <=> 3,4-Dihydroxymandelaldehyde + NADH + H+ (R04880, EC 1.1.1.1). Catalysed by S-(hydroxymethyl)glutathione dehydrogenase / alcohol dehydrogenase: Tmz1t_0608; alcohol dehydrogenase, propanol-preferring: Tmz1t_2296.

The pathway described above: Tyrosine metabolism - Thauera aminoaromatica
KEGG pathway tmz00350
Class: Metabolism > Amino acid metabolism
